Organism: Plasmodium ovale. Proteins placed by automatic annotation (unreviewed entries).

Sub-pathway: L-tryptophan from chorismate
Step 4 of 5: indole-3-glycerol-phosphate synthase (EC 4.1.1.48). Genes: PocGH01_11016900 (POCGH01_11016900, A0A1D3TIV5)
  1-(2-carboxyphenylamino)-1-deoxy-D-ribulose 5-phosphate + H(+) = (1S,2R)-1-C-(indol-3-yl)glycerol 3-phosphate + CO2 + H2O [RHEA:23476]

Pathway: L-tryptophan biosynthesis (amino-acid biosynthesis) in Plasmodium ovale.
